L-cysteine biosynthesis in Viridothelium virens

Class: Amino-acid biosynthesis. Proteins placed by automatic annotation (unreviewed entries).

Sub-pathway: L-cysteine from L-homocysteine and L-serine
Step 1 of 2: cystathionine beta-synthase (EC 4.2.1.22). Genes: EV356DRAFT_497301 (A0A6A6HFW9)
  L-homocysteine + L-serine = L,L-cystathionine + H2O [RHEA:10112]
